Protein biosynthesis > organelle machinery > plastidial ribosome > large ribosomal subunit proteome > component psRPL32
Arabidopsis thaliana, MapMan bin assignment (PLAZA 5.0)

Identifier: 17.7.2.1.27
Parent bin: Protein biosynthesis > organelle machinery > plastidial ribosome > large ribosomal subunit proteome

Genes assigned to this bin (1):
- rpl32 (ribosomal protein L32)
